A KEGG organism pathway
Organism: Periweissella cryptocerci (Prokaryotes > Bacteria > Bacilli > Periweissella)
Derived from the reference map by orthology, which does not show that the pathway is active here.
Only part of this genome's gene assignments is listed here.

Reaction sequence 1
(1) L-Serine <=> O-Acetyl-L-serine. L-Serine + Acetyl-CoA <=> O-Acetyl-L-serine + CoA (R00586, EC 2.3.1.30). Catalysed by serine O-acetyltransferase: EQG49_06755.
(2) O-Acetyl-L-serine + Hydrogen sulfide => L-Cysteine. O-Acetyl-L-serine + Hydrogen sulfide <=> L-Cysteine + Acetate (R00897, EC 2.5.1.47). Catalysed by cysteine synthase: cysK (EQG49_06750).

Reaction sequence 2 (genes listed for only part of it)
(1) L-Aspartate => 4-Phospho-L-aspartate. ATP + L-Aspartate <=> ADP + 4-Phospho-L-aspartate (R00480, EC 2.7.2.4). Catalysed by aspartate kinase: EQG49_04595, EQG49_11590.
(2) 4-Phospho-L-aspartate => L-Aspartate 4-semialdehyde. L-Aspartate 4-semialdehyde + Orthophosphate + NADP+ <=> 4-Phospho-L-aspartate + NADPH + H+ (R02291, EC 1.2.1.11). Catalysed by aspartate-semialdehyde dehydrogenase: EQG49_11630.
(3) L-Aspartate 4-semialdehyde <=> L-Homoserine. L-Homoserine + NAD+ <=> L-Aspartate 4-semialdehyde + NADH + H+ (R01773, EC 1.1.1.3). Catalysed by homoserine dehydrogenase: EQG49_04645. Alternatively: L-Homoserine + NADP+ <=> L-Aspartate 4-semialdehyde + NADPH + H+ (R01775, EC 1.1.1.3). Catalysed by homoserine dehydrogenase: EQG49_04645.
(4) L-Homoserine <=> O-Succinyl-L-homoserine. Succinyl-CoA + L-Homoserine <=> CoA + O-Succinyl-L-homoserine (R01777, EC 2.3.1.46). Catalysed by homoserine O-succinyltransferase/O-acetyltransferase: EQG49_04640.
(5) O-Succinyl-L-homoserine => L-Cystathionine. O-Succinyl-L-homoserine + L-Cysteine <=> L-Cystathionine + Succinate (R03260, EC 2.5.1.48). Catalysed by cystathionine gamma-synthase: EQG49_04635.
(6) From the product of step 3: L-Homoserine => O-Phospho-L-homoserine. Reaction R01771.
(7) O-Phospho-L-homoserine => L-Cystathionine. Reaction R13363.
(8) L-Cystathionine => L-Homocysteine. L-Cystathionine + H2O <=> L-Homocysteine + Ammonia + Pyruvate (R01286, EC 4.4.1.13). Catalysed by cysteine-S-conjugate beta-lyase: EQG49_00760, EQG49_04480.
(9) L-Homocysteine => L-Methionine. Reaction R00946 or R04405.

Reaction sequence 3 (genes listed for only part of it)
(1) L-Methionine => S-Adenosyl-L-methionine. Orthophosphate + Diphosphate + S-Adenosyl-L-methionine <=> ATP + L-Methionine + H2O (R00177, EC 2.5.1.6). Catalysed by S-adenosylmethionine synthetase: EQG49_09430.
(2) S-Adenosyl-L-methionine => S-Adenosyl-L-homocysteine. Reaction R10404.
(3) S-Adenosyl-L-homocysteine => S-Ribosyl-L-homocysteine. S-Adenosyl-L-homocysteine + H2O <=> S-Ribosyl-L-homocysteine + Adenine (R00194, EC 3.2.2.9). Catalysed by adenosylhomocysteine nucleosidase: EQG49_00725.
(4) S-Ribosyl-L-homocysteine => L-Homocysteine. S-Ribosyl-L-homocysteine <=> (S)-4,5-Dihydroxypentane-2,3-dione + L-Homocysteine (R01291, EC 4.4.1.21). Catalysed by S-ribosylhomocysteine lyase: EQG49_12495.
(5) L-Homocysteine => L-Cystathionine. Reaction R10305.
(6) L-Cystathionine <=> L-Cysteine. Reaction R01001.

Further reactions
  5'-Methylthioadenosine => 5-Methylthio-D-ribose. 5'-Methylthioadenosine + H2O <=> Adenine + 5-Methylthio-D-ribose (R01401, EC 3.2.2.9). Catalysed by adenosylhomocysteine nucleosidase: EQG49_00725.
  L-Homoserine => O-Acetyl-L-homoserine. Acetyl-CoA + L-Homoserine <=> CoA + O-Acetyl-L-homoserine (R01776, EC 2.3.1.31). Catalysed by homoserine O-succinyltransferase/O-acetyltransferase: EQG49_04640.
  O-Acetyl-L-homoserine => L-Homocysteine. O-Acetyl-L-homoserine + Thiosulfate + Thioredoxin + H+ <=> L-Homocysteine + Sulfite + Thioredoxin disulfide + Acetate (R02026). Catalysed by cystathionine gamma-synthase: EQG49_04635.
  O-Acetyl-L-homoserine => L-Cystathionine. O-Acetyl-L-homoserine + L-Cysteine <=> L-Cystathionine + Acetate (R03217, EC 2.5.1.48). Catalysed by cystathionine gamma-synthase: EQG49_04635.
  O-Succinyl-L-homoserine => 2-Oxobutanoate. O-Succinyl-L-homoserine + H2O <=> 2-Oxobutanoate + Succinate + Ammonia (R00999, EC 2.5.1.48). Catalysed by cystathionine gamma-synthase: EQG49_04635.
  2-Oxobutanoate <=> (S)-2-Aminobutanoate. (S)-2-Aminobutanoate + 2-Oxoglutarate <=> 2-Oxobutanoate + L-Glutamate (R10991, EC 2.6.1.42). Catalysed by branched-chain amino acid aminotransferase: EQG49_08060.
  (S)-2-Aminobutanoate => gamma-L-Glutamyl-L-2-aminobutyrate. ATP + L-Glutamate + (S)-2-Aminobutanoate <=> ADP + Orthophosphate + gamma-L-Glutamyl-L-2-aminobutyrate (R10993, EC 6.3.2.2). Catalysed by glutamate---cysteine ligase: EQG49_07390.
  O-Succinyl-L-homoserine => L-Homocysteine. O-Succinyl-L-homoserine + Hydrogen sulfide <=> L-Homocysteine + Succinate (R01288, EC 2.5.1.48). Catalysed by cystathionine gamma-synthase: EQG49_04635.
  L-Cysteine <=> Pyruvate. L-Cysteine + H2O <=> Hydrogen sulfide + Pyruvate + Ammonia (R00782, EC 4.4.1.13). Catalysed by cysteine-S-conjugate beta-lyase: EQG49_00760, EQG49_04480.
  Mercaptopyruvate => 3-Mercaptolactate. 3-Mercaptolactate + NAD+ <=> Mercaptopyruvate + NADH + H+ (R03104, EC 1.1.1.27). Catalysed by L-lactate dehydrogenase: EQG49_12550.
  L-Cystine => Thiocysteine. L-Cystine + H2O <=> Pyruvate + Ammonia + Thiocysteine (R02408, EC 4.4.1.13). Catalysed by cysteine-S-conjugate beta-lyase: EQG49_00760, EQG49_04480.
  O-Phospho-L-serine => L-Cysteine. O-Phospho-L-serine + Hydrogen sulfide <=> L-Cysteine + Orthophosphate (R07274, EC 2.5.1.47). Catalysed by cysteine synthase: cysK.
  L-Methionine S-oxide => L-Methionine. L-Methionine + Thioredoxin disulfide + H2O <=> L-Methionine S-oxide + Thioredoxin (R02025, EC 1.8.4.14). Catalysed by L-methionine (R)-S-oxide reductase: EQG49_09645.

Name of this pathway: Cysteine and methionine metabolism - Periweissella cryptocerci
KEGG pathway wei00270
Class: Metabolism > Amino acid metabolism

Modules complete in this genome
  Cysteine biosynthesis, serine => cysteine (M00021)
